Terpenoid backbone biosynthesis - Lactobacillus jensenii
KEGG pathway lje00900
Organism: Lactobacillus jensenii (Prokaryotes > Bacteria > Bacilli > Lactobacillus)
The steps and any description are KEGG's general ones. This genome's genes are matched to them by orthology.
Class: Metabolism > Metabolism of terpenoids and polyketides

C10-C20 isoprenoid biosynthesis, bacteria (module M00364, complete in this genome)
Step 1: Dimethylallyl diphosphate + Isopentenyl diphosphate => Geranyl diphosphate. Dimethylallyl diphosphate + Isopentenyl diphosphate <=> Diphosphate + Geranyl diphosphate (R01658, EC 2.5.1.1). Catalysed by geranylgeranyl diphosphate synthase, type II: BUE77_03620.
Step 2: Geranyl diphosphate + Isopentenyl diphosphate => trans,trans-Farnesyl diphosphate. Geranyl diphosphate + Isopentenyl diphosphate <=> Diphosphate + trans,trans-Farnesyl diphosphate (R02003, EC 2.5.1.10). Catalysed by geranylgeranyl diphosphate synthase, type II: BUE77_03620.
Step 3: trans,trans-Farnesyl diphosphate + Isopentenyl diphosphate => Geranylgeranyl diphosphate. trans,trans-Farnesyl diphosphate + Isopentenyl diphosphate <=> Diphosphate + Geranylgeranyl diphosphate (R02061, EC 2.5.1.29). Catalysed by geranylgeranyl diphosphate synthase, type II: BUE77_03620.

C5 isoprenoid biosynthesis, mevalonate pathway (module M00095, partly present)
Step 1: Acetyl-CoA <=> Acetoacetyl-CoA. 2 Acetyl-CoA <=> CoA + Acetoacetyl-CoA (R00238, EC 2.3.1.9). Catalysed by acetyl-CoA C-acetyltransferase: BUE77_02950.
Step 2: Acetoacetyl-CoA + Acetyl-CoA => (S)-3-Hydroxy-3-methylglutaryl-CoA. (S)-3-Hydroxy-3-methylglutaryl-CoA + CoA <=> Acetyl-CoA + H2O + Acetoacetyl-CoA (R01978, EC 2.3.3.10). Catalysed by hydroxymethylglutaryl-CoA synthase: BUE77_02960.
Step 3: (S)-3-Hydroxy-3-methylglutaryl-CoA => (R)-Mevalonate. Reaction R02082. No gene is listed for this step.
Step 4: (R)-Mevalonate => (R)-5-Phosphomevalonate. ATP + (R)-Mevalonate <=> ADP + (R)-5-Phosphomevalonate (R02245, EC 2.7.1.36). Catalysed by mevalonate kinase: BUE77_04445.
Step 5: (R)-5-Phosphomevalonate => (R)-5-Diphosphomevalonate. ATP + (R)-5-Phosphomevalonate <=> ADP + (R)-5-Diphosphomevalonate (R03245, EC 2.7.4.2). Catalysed by phosphomevalonate kinase: BUE77_04435.
Step 6: (R)-5-Diphosphomevalonate => Isopentenyl diphosphate. ATP + (R)-5-Diphosphomevalonate <=> ADP + Orthophosphate + Isopentenyl diphosphate + CO2 (R01121, EC 4.1.1.33). Catalysed by diphosphomevalonate decarboxylase: BUE77_04440.
Step 7: Isopentenyl diphosphate <=> Dimethylallyl diphosphate (R01123, EC 5.3.3.2). Catalysed by isopentenyl-diphosphate Delta-isomerase: BUE77_04430.

Further reactions
(S)-3-Hydroxy-3-methylglutaryl-CoA <=> (R)-Mevalonate. (R)-Mevalonate + CoA + 2 NAD+ <=> (S)-3-Hydroxy-3-methylglutaryl-CoA + 2 NADH + 2 H+ (R02081, EC 1.1.1.88). Catalysed by hydroxymethylglutaryl-CoA reductase: BUE77_02955.
D-Glyceraldehyde 3-phosphate + Pyruvate <=> 1-Deoxy-D-xylulose 5-phosphate. Pyruvate + D-Glyceraldehyde 3-phosphate <=> 1-Deoxy-D-xylulose 5-phosphate + CO2 (R05636, EC 2.2.1.7). Catalysed by 1-deoxy-D-xylulose-5-phosphate synthase: BUE77_05165.
trans,trans-Farnesyl diphosphate => di-trans,poly-cis-Undecaprenyl diphosphate. trans,trans-Farnesyl diphosphate + 8 Isopentenyl diphosphate <=> di-trans,poly-cis-Undecaprenyl diphosphate + 8 Diphosphate (R06447, EC 2.5.1.31). Catalysed by undecaprenyl diphosphate synthase: BUE77_03880.

Modules complete in this genome
C10-C20 isoprenoid biosynthesis, bacteria (M00364)
